A KEGG organism pathway
Organism: Streptococcus parapneumoniae (Prokaryotes > Bacteria > Bacilli > Streptococcus)
The steps and any description are KEGG's general ones. This genome's genes are matched to them by orthology.
Only part of this genome's gene assignments is listed here.

Reaction sequence 1 (genes listed for only part of it):
(1) L-Aspartate => 4-Phospho-L-aspartate. Reaction R00480.
(2) 4-Phospho-L-aspartate => L-Aspartate 4-semialdehyde. L-Aspartate 4-semialdehyde + Orthophosphate + NADP+ <=> 4-Phospho-L-aspartate + NADPH + H+ (R02291, EC 1.2.1.11). Catalysed by aspartate-semialdehyde dehydrogenase: asd (SP4011_13100).
(3) L-Aspartate 4-semialdehyde <=> L-Homoserine. L-Homoserine + NAD+ <=> L-Aspartate 4-semialdehyde + NADH + H+ (R01773, EC 1.1.1.3). Catalysed by homoserine dehydrogenase: thrA (SP4011_08440). Alternatively: L-Homoserine + NADP+ <=> L-Aspartate 4-semialdehyde + NADPH + H+ (R01775, EC 1.1.1.3). Catalysed by homoserine dehydrogenase: thrA.
(4) L-Homoserine => O-Phospho-L-homoserine. ATP + L-Homoserine <=> ADP + O-Phospho-L-homoserine (R01771, EC 2.7.1.39). Catalysed by homoserine kinase: thrB (SP4011_08450).
(5) O-Phospho-L-homoserine => L-Threonine. O-Phospho-L-homoserine + H2O <=> L-Threonine + Orthophosphate (R01466, EC 4.2.3.1). Catalysed by threonine synthase: thrC (SP4011_02110).

Further reactions:
- Glycine <=> L-Serine. 5,10-Methylenetetrahydrofolate + Glycine + H2O <=> Tetrahydrofolate + L-Serine (R00945, EC 2.1.2.1). Catalysed by glycine hydroxymethyltransferase: glyA (SP4011_13010).
- L-Serine => Pyruvate. L-Serine <=> Pyruvate + Ammonia (R00220, EC 4.3.1.17, 4.3.1.19). Catalysed by L-serine dehydratase: sdaB (SP4011_20570), sdaA (SP4011_20580); threonine dehydratase: ilvA (SP4011_18120).
- L-Threonine => 2-Oxobutanoate. L-Threonine <=> 2-Oxobutanoate + Ammonia (R00996, EC 4.3.1.19). Catalysed by threonine dehydratase: ilvA.
- L-Serine => L-Tryptophan. L-Serine + Indoleglycerol phosphate <=> L-Tryptophan + D-Glyceraldehyde 3-phosphate + H2O (R02722, EC 4.2.1.20). Catalysed by tryptophan synthase alpha chain: trpA (SP4011_04310).
- D-Glycerate => 2-Phospho-D-glycerate. D-Glycerate + ATP <=> 2-Phospho-D-glycerate + ADP (R08572, EC 2.7.1.165). Catalysed by glycerate 2-kinase: glxK (SP4011_10440).
- 2-Phospho-D-glycerate <=> 3-Phospho-D-glycerate (R01518, EC 5.4.2.11). Catalysed by 2,3-bisphosphoglycerate-dependent phosphoglycerate mutase: gpmA_1 (SP4011_05690).

This pathway is Glycine, serine and threonine metabolism - Streptococcus parapneumoniae.
KEGG pathway spam00260
Class: Metabolism > Amino acid metabolism

Serine is derived from 3-phospho-D-glycerate, an intermediate of glycolysis, and glycine is derived from serine. Threonine is an essential amino acid, which animals cannot synthesize. In bacteria and plants, threonine is derived from aspartate.
